Organism: Strongylocentrotus purpuratus. Proteins placed by automatic annotation (unreviewed entries).

Sub-pathway: betaine aldehyde from choline (cytochrome c reductase route)
Step 1 of 1: choline dehydrogenase (EC 1.1.99.1). Genes: LOC589191 (A0A7M7RI72), LOC587688 (A0A7M7TH58)
  choline + A = betaine aldehyde + AH2 [RHEA:17433]

Pathway: betaine biosynthesis via choline pathway (amine and polyamine biosynthesis) in Strongylocentrotus purpuratus.
